Organism: Legionella parisiensis. Proteins placed by automatic annotation (unreviewed entries).

Member: phosphatidylglycerol--prolipoprotein diacylglyceryl transferase (EC 2.5.1.145). Genes: lgt (lpari_03318, A0A1E5JM90)
  L-cysteinyl-[prolipoprotein] + a 1,2-diacyl-sn-glycero-3-phospho-(1'-sn-glycerol) = an S-1,2-diacyl-sn-glyceryl-L-cysteinyl-[prolipoprotein] + sn-glycerol 1-phosphate + H(+) [RHEA:56712]

Pathway: lipoprotein biosynthesis (diacylglyceryl transfer) (protein modification) in Legionella parisiensis.
